# Prostate cancer - Herpailurus yagouaroundi (jaguarundi)
KEGG pathway pyu05215
Organism: Herpailurus yagouaroundi (jaguarundi) (Eukaryotes > Animals > Mammals > Carnivora)
Derived from the reference map by orthology, which does not show that the pathway is active here.
Class: Human Diseases > Cancer: specific types

[Interactions and regulation (reference wiring, genes placed by orthology)]
  GSTP1/121023699 [GSTP] has lost its interaction with 2-Amino-1-methyl-6-phenylimidazo[4,5-b]pyridine.
  CDKN1B has lost its interaction with the complex of CDK2 + CCNE1/CCNE2.
  The complex of CDK2 + CCNE1/CCNE2 phosphorylates RB1.
  PTEN has lost its interaction with Phosphatidylinositol-3,4,5-trisphosphate.
  NKX3-1 has lost its interaction with AKT2/AKT3/AKT1.
  AKT2/AKT3/AKT1 activates MDM2, CHUK/IKBKB/IKBKG and MTOR by phosphorylation.
  AKT2/AKT3/AKT1 inhibits CASP9, BAD, FOXO1, CDKN1A, CDKN1B and GSK3B by phosphorylation.
  CHUK/IKBKB/IKBKG phosphorylates NFKBIA.
  MDM2 inhibits TP53.
  GSK3B inhibits ATF4 group (ATF4, CREB1, CREB5, CREB3L4, CREB3L3, CREB3L2, CREB3, CREB3L1) and CTNNB1 by phosphorylation.
  ATF4 group inhibits CREBBP/EP300.
  CREBBP/EP300 has lost its interaction with TP53.
  CTNNB1 inhibits CREBBP/EP300.
  CTNNB1 activates TCF7 group (TCF7, TCF7L1, TCF7L2, LEF1).
  TCF7 group induces expression of CCND1.
  E2F1/E2F2/E2F3 dissociates from RB1.
  EGF group (EGF, PDGFA, PDGFB, INS, PDGFD, PDGFC, IGF1, TGFA) activates EGFR group (EGFR, FGFR1, PDGFRA, ERBB2, INSRR, IGF1R, PDGFRB, FGFR2).
  EGFR group activates PIK3CD group (PIK3CD, PIK3CB, PIK3CA, PIK3R2, PIK3R1, PIK3R3) and GRB2.
  PIK3CD group activates PDPK1 and AKT2/AKT3/AKT1 via Phosphatidylinositol-3,4,5-trisphosphate.
  PDPK1 activates AKT2/AKT3/AKT1 by phosphorylation.
  GRB2 activates SOS2/SOS1.
  SOS2/SOS1 activates HRAS/KRAS/NRAS.
  HRAS/KRAS/NRAS activates BRAF/RAF1/ARAF.
  BRAF/RAF1/ARAF activates MAP2K1/MAP2K2 by phosphorylation.
  MAP2K1/MAP2K2 activates MAPK3/MAPK1 by phosphorylation.
  MAPK3/MAPK1 acts indirectly on AR.
  NFKB1/RELA dissociates from NFKBIA.
  NFKB1/RELA induces expression of BCL2.
  Dihydrotestosterone activates the complex of AR + HSP90AB1/HSP90AA1/HSP90B1.
  The complex of AR + HSP90AB1/HSP90AA1/HSP90B1 activates AR.
  Testosterone activates the complex of AR + HSP90AB1/HSP90AA1/HSP90B1.
  Progesterone/Flutamide/Estradiol-17beta activates the complex of AR + HSP90AB1/HSP90AA1/HSP90B1.

[Genes]
  PIK3CD (121020585): phosphatidylinositol 4,5-bisphosphate 3-kinase catalytic subunit delta isoform isoform X1 [K00922; EC 2.7.1.153]
  PIK3CB (121033733): phosphatidylinositol 4,5-bisphosphate 3-kinase catalytic subunit beta isoform [K00922; EC 2.7.1.153]
  PIK3CA (121034018): phosphatidylinositol 4,5-bisphosphate 3-kinase catalytic subunit alpha isoform [K00922; EC 2.7.1.153]
  PTEN (121016570): phosphatidylinositol 3,4,5-trisphosphate 3-phosphatase and dual-specificity protein phosphatase PTEN isoform X1 [K01110; EC 3.1.3.16, 3.1.3.48, 3.1.3.67]
  PLAT (121013346): tissue-type plasminogen activator [K01343; EC 3.4.21.68]
  PLAU (121036806): urokinase-type plasminogen activator [K01348; EC 3.4.21.73]
  121020779: matrix metalloproteinase-3 (stromelysin 1, progelatinase) [K01394; EC 3.4.24.17]
  MMP9 (121012098): matrix metalloproteinase-9 [K01403; EC 3.4.24.35]
  CTNNB1 (121033506): catenin beta-1 isoform X1 [K02105]
  BAD (121023947): bcl2-associated agonist of cell death [K02158]
  BCL2 (121032687): apoptosis regulator Bcl-2 [K02161]
  CDK2 (121040954): cyclin-dependent kinase 2 isoform X1 [K02206; EC 2.7.11.22]
  NFKB1 (121031875): nuclear factor NF-kappa-B p105 subunit isoform X1 [K02580]
  TCF7 (121010702): LOW QUALITY PROTEIN: transcription factor 7 [K02620]
  PIK3R2 (121011002): phosphatidylinositol 3-kinase regulatory subunit beta [K02649]
  PIK3R1 (121014969): phosphatidylinositol 3-kinase regulatory subunit alpha isoform X1 [K02649]
  PIK3R3 (121027050): phosphatidylinositol 3-kinase regulatory subunit gamma [K02649]
  HRAS (121022826): GTPase HRas isoform X1 [K02833]
  GSK3B (121036286): glycogen synthase kinase-3 beta isoform X1 [K03083; EC 2.7.11.26]
  SOS2 (121031737): son of sevenless homolog 2 isoform X1 [K03099]
  SOS1 (121044367): son of sevenless homolog 1 isoform X1 [K03099]
  HSP90AB1 (121029518): heat shock protein HSP 90-beta [K04079]
  HSP90AA1 (121032306): heat shock protein HSP 90-alpha [K04079]
  EGF (121031012): LOW QUALITY PROTEIN: pro-epidermal growth factor [K04357]
  PDGFA (121017467): platelet-derived growth factor subunit A isoform X1 [K04359]
  EGFR (121017018): epidermal growth factor receptor [K04361; EC 2.7.10.1]
  FGFR1 (121017369): fibroblast growth factor receptor 1 isoform X1 [K04362; EC 2.7.10.1]
  PDGFRA (121035565): platelet-derived growth factor receptor alpha [K04363; EC 2.7.10.1]
  GRB2 (121017912): growth factor receptor-bound protein 2 [K04364]
  BRAF (121028241): serine/threonine-protein kinase B-raf isoform X1 [K04365; EC 2.7.11.1]
  RAF1 (121041241): RAF proto-oncogene serine/threonine-protein kinase isoform X1 [K04366; EC 2.7.11.1]
  MAP2K1 (121041863): dual specificity mitogen-activated protein kinase kinase 1 isoform X1 [K04368; EC 2.7.12.2]
  MAP2K2 (121021465): dual specificity mitogen-activated protein kinase kinase 2 isoform X1 [K04369; EC 2.7.12.2]
  MAPK3 (121022226): mitogen-activated protein kinase 3 [K04371; EC 2.7.11.24]
  MAPK1 (121023018): mitogen-activated protein kinase 1 [K04371; EC 2.7.11.24]
  ATF4 (121040318): cyclic AMP-dependent transcription factor ATF-4 [K04374]
  IL1R2 (121016437): interleukin-1 receptor type 2 isoform X1 [K04387]
  CASP9 (121021539): caspase-9 isoform X1 [K04399; EC 3.4.22.62]
  TP53 (121015982): cellular tumor antigen p53 [K04451]
  AKT2 (121011444): RAC-beta serine/threonine-protein kinase isoform X1 [K04456; EC 2.7.11.1]
  AKT3 (121015111): RAC-gamma serine/threonine-protein kinase isoform X1 [K04456; EC 2.7.11.1]
  AKT1 (121032358): RAC-alpha serine/threonine-protein kinase isoform X1 [K04456; EC 2.7.11.1]
  CHUK (121037105): inhibitor of nuclear factor kappa-B kinase subunit alpha isoform X1 [K04467; EC 2.7.11.10]
  TCF7L1 (121019121): transcription factor 7-like 1 [K04490]
  TCF7L2 (121037238): transcription factor 7-like 2 isoform X1 [K04491]
  LEF1 (121031433): lymphoid enhancer-binding factor 1 isoform X1 [K04492]
  CREBBP (121019602): E1A/CREB-binding protein [K04498; EC 2.3.1.48]
  EP300 (121040286): histone acetyltransferase p300 isoform X1 [K04498; EC 2.3.1.48]
  CCND1 (121023852): G1/S-specific cyclin-D1 isoform X1 [K04503]
  INS (121023965): insulin [K04526]
  GRM1 (121013347): metabotropic glutamate receptor 1 isoform X1 [K04603]
  GRM5 (121039179): metabotropic glutamate receptor 5 [K04604]
  NFKBIA (121031656): NF-kappa-B inhibitor alpha [K04734]
  RELA (121023959): transcription factor p65 [K04735]
  ERBB2 (121044914): receptor tyrosine-protein kinase erbB-2 isoform X1 [K05083; EC 2.7.10.1]
  INSRR (121015574): insulin receptor-related protein isoform X1 [K05086; EC 2.7.10.1]
  IGF1R (121042474): insulin-like growth factor 1 receptor isoform X1 [K05087; EC 2.7.10.1]
  PDGFRB (121045013): platelet-derived growth factor receptor beta isoform X1 [K05089; EC 2.7.10.1]
  FGFR2 (121037313): fibroblast growth factor receptor 2 isoform X1 [K05093; EC 2.7.10.1]
  PDGFD (121020761): platelet-derived growth factor D isoform X1 [K05450]
  PDGFC (121028117): platelet-derived growth factor C [K05450]
  IGF1 (121040524): insulin-like growth factor I isoform X1 [K05459]
  CREB1 (121030974): cyclic AMP-responsive element-binding protein 1 isoform X1 [K05870]
  PDPK1 (121019662): 3-phosphoinositide-dependent protein kinase 1 isoform X1 [K06276; EC 2.7.11.1]
  RB1 (121012950): retinoblastoma-associated protein isoform X1 [K06618]
  E2F3 (121020536): transcription factor E2F3 [K06620]
  CDKN1B (121038909): cyclin-dependent kinase inhibitor 1B [K06624]
  CDKN1A (121029363): cyclin-dependent kinase inhibitor 1 [K06625]
  CCNE1 (121011326): G1/S-specific cyclin-E1 [K06626]
  CCNE2 (121042720): G1/S-specific cyclin-E2 isoform X1 [K06626]
  MDM2 (121040772): E3 ubiquitin-protein ligase Mdm2 isoform X1 [K06643; EC 2.3.2.27]
  FOXO1 (121012888): forkhead box protein O1 [K07201]
  MTOR (121021042): serine/threonine-protein kinase mTOR isoform X1 [K07203; EC 2.7.11.1]
  IKBKB (121012848): inhibitor of nuclear factor kappa-B kinase subunit beta isoform X1 [K07209; EC 2.7.11.10]
  IKBKG (121025049): NF-kappa-B essential modulator isoform X1 [K07210]
  KRAS (121038809): GTPase KRas isoform X1 [K07827]
  NRAS (121027738): GTPase NRas [K07828]
  AR (121024746): androgen receptor isoform X1 [K08557]
  TGFA (121019131): protransforming growth factor alpha [K08774]
  ARAF (121026094): serine/threonine-protein kinase A-Raf [K08845; EC 2.7.11.1]
  CREB5 (121028557): cyclic AMP-responsive element-binding protein 5 isoform X1 [K09047]
  CREB3L4 (121015682): cyclic AMP-responsive element-binding protein 3-like protein 4 isoform X1 [K09048]
  CREB3L3 (121021362): cyclic AMP-responsive element-binding protein 3-like protein 3 isoform X1 [K09048]
  CREB3L2 (121028276): cyclic AMP-responsive element-binding protein 3-like protein 2 isoform X1 [K09048]
  CREB3 (121034643): cyclic AMP-responsive element-binding protein 3 [K09048]
  CREB3L1 (121043476): cyclic AMP-responsive element-binding protein 3-like protein 1 [K09048]
  ZEB1 (121014647): zinc finger E-box-binding homeobox 1 isoform X1 [K09299]
  NKX3-1 (121039851): homeobox protein Nkx-3.1 [K09348]
  E2F2 (121023030): transcription factor E2F2 [K09389]
  ERG (121035938): transcriptional regulator ERG [K09435]
  HSP90B1 (121040515): endoplasmin [K09487]
  TMPRSS2 (121035917): transmembrane protease serine 2 [K09633; EC 3.4.21.122]
  SRD5A2 (121044312): 3-oxo-5-alpha-steroid 4-dehydrogenase 2 [K12344; EC 1.3.1.22]
  121039230: folate receptor beta-like [K13649]
  121039231: folate receptor beta-like [K13649]
  FOLR1 (121039232): folate receptor alpha-like [K13649]
  FOLH1 (121039399): putative N-acetylated-alpha-linked acidic dipeptidase isoform X1 [K14592; EC 3.4.17.21]
  SLC19A1 (121035846): reduced folate transporter isoform X1 [K14609]
  SLC46A1 (121017186): proton-coupled folate transporter [K14613]
  ETV5 (121034111): ets translocation variant 5 [K15593]
  SPINT1 (121041520): Kunitz-type protease inhibitor 1 [K15619]
  PDGFB (121040328): platelet-derived growth factor subunit B isoform X1 [K17386]
  E2F1 (121012039): transcription factor E2F1 [K17454]
  121023699: glutathione S-transferase P [K23790; EC 2.5.1.18]
  GSTP1 (121023737): glutathione S-transferase P [K23790; EC 2.5.1.18]
